# Sulfur metabolism - Brevundimonas fontaquae
KEGG pathway bfq00920
Organism: Brevundimonas fontaquae (Prokaryotes > Bacteria > Alphaproteobacteria > Brevundimonas)
Derived from the reference map by orthology, which does not show that the pathway is active here.
Only part of this genome's gene assignments is listed here.
Class: Metabolism > Energy metabolism

Cysteine biosynthesis, serine => cysteine (module M00021, complete in this genome):
Step 1: L-Serine => O-Acetyl-L-serine. L-Serine + Acetyl-CoA <=> O-Acetyl-L-serine + CoA (R00586, EC 2.3.1.30). Catalysed by serine O-acetyltransferase: cysE (JX001_12705).
Step 2: O-Acetyl-L-serine + Hydrogen sulfide => L-Cysteine. O-Acetyl-L-serine + Hydrogen sulfide <=> L-Cysteine + Acetate (R00897, EC 2.5.1.47). Catalysed by cysteine synthase: JX001_06890.

Assimilatory sulfate reduction, sulfate => H2S (module M00176, complete in this genome):
Step 1: Sulfate <=> Adenylyl sulfate. ATP + Sulfate <=> Diphosphate + Adenylyl sulfate (R00529, EC 2.7.7.4). Catalysed by bifunctional enzyme CysN/CysC: cysN (JX001_00085); sulfate adenylyltransferase subunit 2: cysD (JX001_00080).
Step 2: Adenylyl sulfate => 3'-Phosphoadenylyl sulfate. ATP + Adenylyl sulfate <=> ADP + 3'-Phosphoadenylyl sulfate (R00509, EC 2.7.1.25). Catalysed by bifunctional enzyme CysN/CysC: cysN.
Step 3: 3'-Phosphoadenylyl sulfate => Sulfite. Reaction R02021.
Step 4: Sulfite <=> Hydrogen sulfide. Reaction R00858 or R00859.

Further reactions:
* Thiosulfate => Sulfate. Thiosulfate + 5 H2O + 8 Ferricytochrome c <=> 2 Sulfate + 8 Ferrocytochrome c + 10 H+ (R10151). Catalysed by S-sulfosulfanyl-L-cysteine sulfohydrolase: JX001_05090.
* 3'-Phosphoadenylyl sulfate => Adenylyl sulfate. 3'-Phosphoadenylyl sulfate + H2O <=> Adenylyl sulfate + Orthophosphate (R00508, EC 3.1.3.7). Catalysed by 3'(2'), 5'-bisphosphate nucleotidase: cysQ (JX001_00125).
* O-Succinyl-L-homoserine + Hydrogen sulfide => Succinate + L-Homocysteine. O-Succinyl-L-homoserine + Hydrogen sulfide <=> L-Homocysteine + Succinate (R01288, EC 2.5.1.48). Catalysed by cystathionine gamma-synthase: metB (JX001_15470).
* Thiosulfate => Sulfite. Thiosulfate + Cyanide ion <=> Sulfite + Thiocyanate (R01931, EC 2.8.1.1). Catalysed by thiosulfate/3-mercaptopyruvate sulfurtransferase: sseA (JX001_10315).

Modules complete in this genome:
* Cysteine biosynthesis, serine => cysteine (M00021)
* Assimilatory sulfate reduction, sulfate => H2S (M00176)
